1945581.3 (emmamglass/ProbioticsAndWomensHealth): Tyrosine metabolism
Organism: Chryseobacterium mucoviscidosis
5 reactions and 7 genes.
The model file names no subsystems; reactions are grouped by the subsystem or pathway that their identifiers have in BiGG, VMH, KEGG or MetaCyc, so a group may be only a fragment of its pathway.
Gene identifiers with a prefix, such as mtv:RVBD_0781, appear to be sequence matches in KEGG and can belong to other species.

- L-Dopa + O2 → 4-(L-Alanin-3-yl)-2-hydroxy-cis,cis-muconate 6-semialdehyde + H+ in the cytosol. 3,4-Dihydroxy-L-Phenylalanine:Oxygen 4,5-Oxidoreductase (Recyclizing) (EC 1.13.11.-, 1.13.11.29), encoded by mtv:RVBD_0781 or cih:ATE47_00105.
- 3-Fumarylpyruvate + H2O → Pyruvate + H+ + Fumarate in the cytosol. 3-Fumarylpyruvate Fumarylhydrolase (EC 3.7.1.-, 3.7.1.20, 3.7.1.5), encoded by sdj:NCTC13534_04674.
- Fumarylacetoacetate + H2O → H+ + Fumarate + Acetoacetate in the cytosol. 4-Fumarylacetoacetate fumarylhydrola (EC 3.7.1.2), encoded by cpip:CJF12_09670.
- O2 + Homogentisate → 4-Maleylacetoacetate + H+ in the cytosol. Homogentisate 1,2-dioxygenase (EC 1.13.11.5), encoded by ccau:EG346_00730.
- 3,4-Dihydroxymandelaldehyde + NADH + H+ ⇌ 3,4-Dihydroxyphenylethyleneglycol + NAD in the cytosol. 3,4-Dihydroxyphenylglycolaldehyde Reductase (EC 1.1.1.1), encoded by bli:BL00199 or ncl:C5F47_06625.

Genes: mtv:RVBD_0781, cih:ATE47_00105, sdj:NCTC13534_04674, cpip:CJF12_09670, ccau:EG346_00730, bli:BL00199, ncl:C5F47_06625